Glutamine biosynthesis in Paeniglutamicibacter Y32M11

Genome GCF_019285735.1 (Actinomycetota); 6 of 6 orthologous groups present.

- GdhA, Glutamate dehydrogenase (COG0334; EC 1.4.1.2;EC 1.4.1.4): KUF55_RS13250 (WP_132358988.1, 447 aa)
- GlnA, Glutamine synthetase (COG0174; EC 6.3.1.2): KUF55_RS06690 (WP_132364857.1, 446 aa), KUF55_RS06705 (WP_132364863.1, 474 aa)
- GltB1, Glutamate synthase domain 1 (COG0067; EC 1.4.1.13): KUF55_RS07290 (WP_218818446.1, 1534 aa)
- GltB2, Glutamate synthase domain 2 (COG0069; EC 1.4.1.13): KUF55_RS07290 (WP_218818446.1, 1534 aa), KUF55_RS12045 (WP_132358578.1, 381 aa), KUF55_RS14610 (WP_218817063.1, 587 aa)
- GltB3, Glutamate synthase domain 3 (COG0070; EC 1.4.1.13): KUF55_RS07290 (WP_218818446.1, 1534 aa)
- GltD, NADPH-dependent glutamate synthase small chain (COG0493; EC 1.4.1.13): KUF55_RS07295 (WP_218818447.1, 485 aa), KUF55_RS07870 (WP_218818509.1, 501 aa), KUF55_RS12725 (WP_218816828.1, 465 aa)
